DUMP biosynthesis in Nocardioides scoriae

Class: Pyrimidine metabolism. Proteins placed by automatic annotation (unreviewed entries).

Sub-pathway: dUMP from dCTP
Step 1 of 1: dCTP deaminase (dUMP-forming) (EC 3.5.4.30). Genes: dcd (SAMN04488570_3135, A0A1H1WHG4)
  dCTP + 2 H2O = dUMP + NH4(+) + diphosphate [RHEA:19205]

Sub-pathway: dUMP from dCTP (dUTP route)
Step 2 of 2: dUTP diphosphatase (EC 3.6.1.23). Genes: dut (SAMN04488570_1321, A0A1H1Q548)
  dUTP + H2O = dUMP + diphosphate + H(+) [RHEA:10248]
